Alpha-ribazole biosynthesis in Nocardia amikacinitolerans

Class: Nucleoside biosynthesis. Proteins placed by automatic annotation (unreviewed entries).

Sub-pathway: alpha-ribazole from 5,6-dimethylbenzimidazole
Step 1 of 2: nicotinate-nucleotide--dimethylbenzimidazole phosphoribosyltransferase (EC 2.4.2.21). Genes: cobT (SAMN04244553_3822, A0A285LN27)
  5,6-dimethylbenzimidazole + nicotinate beta-D-ribonucleotide = alpha-ribazole 5'-phosphate + nicotinate + H(+) [RHEA:11196]
